Clusters of the STRING functional association network
Organism: Streptomyces griseus

Sulfur metabolism, and Sulfur amino acid biosynthetic process: cbiX_1, cmpB, ssuB_2, tauA_1, GCA_001715295_00429, cysNC, cysD, sat, cysH, GCA_001715295_00434, sir, GCA_001715295_00436, aidB_2, GCA_001715295_00439, GCA_001715295_00440, GCA_001715295_00515, GCA_001715295_01565, GCA_001715295_01618, GCA_001715295_01619, GCA_001715295_01620, metB, GCA_001715295_02083, GCA_001715295_02084, GCA_001715295_02731, metC, GCA_001715295_02959, metF, metH, mdeA, metX, cbs
Mixed, incl. Sulfate assimilation, and Sulfate adenylyltransferase activity: cbiX_1, cmpB, ssuB_2, tauA_1, GCA_001715295_00429, cysNC, cysD, sat, cysH, GCA_001715295_00434, sir, GCA_001715295_00436, aidB_2, GCA_001715295_00439, GCA_001715295_00440, GCA_001715295_01618, GCA_001715295_01619, GCA_001715295_01620, GCA_001715295_02731, GCA_001715295_02959
Sulfate assimilation, and Sulfate adenylyltransferase activity: cmpB, ssuB_2, tauA_1, cysNC, cysD, sat, cysH, GCA_001715295_00434, sir, GCA_001715295_00436, GCA_001715295_01618, GCA_001715295_01619, GCA_001715295_01620, GCA_001715295_02731
Sulfate assimilation, and Translation elongation factor EF1A/initiation factor IF2gamma, C-terminal: cysNC, cysD, sat, cysH, GCA_001715295_00434, sir
Proton channel activity, and Capsule organization: atpC, atpD, atpG, atpA, atpH, GCA_001715295_01717, atpE, GCA_001715295_01719, wecA, etp, yciO_2, prmC, prfA
Cys/Met metabolism, pyridoxal phosphate-dependent enzyme, and Methionine metabolic process: GCA_001715295_00515, GCA_001715295_01565, metB, GCA_001715295_02083, GCA_001715295_02084, metC, metF, metH, mdeA, metX, cbs
S-methyltransferase activity, and FAD-linked oxidoreductase-like: GCA_001715295_01565, metC, metF, metH, cbs
Proton channel activity: atpD, atpG, atpA, atpH, atpE, GCA_001715295_01719
Mixed, incl. Organic anion transport, and Acetyltransferase (GNAT) domain: GCA_001715295_04574, GCA_001715295_04575, metP, metN, BF14_028750, GCA_001715295_04579
Mixed, incl. Sulfur relay system, and Nitrogen metabolism: fdhD, GCA_001715295_01094, GCA_001715295_01095, GCA_001715295_01097, GCA_001715295_01098, GCA_001715295_01099, GCA_001715295_01100, GCA_001715295_01101, GCA_001715295_01152, GCA_001715295_01153, GCA_001715295_01154, mopII, mnmA, nifS, moaE1, moeZ, GCA_001715295_02211, cysO_2, thrC_3, GCA_001715295_02530, GCA_001715295_02567, lrp_1, GCA_001715295_02954, GCA_001715295_02955, kch, qorA_1, GCA_001715295_03142, moaA, fdhF_2, entH, iscS, GCA_001715295_03703, GCA_001715295_03926, GCA_001715295_03927, fadD_4, thcD_3, GCA_001715295_03952, yfcA_3, GCA_001715295_03959, rubB, nirD, GCA_001715295_03962, GCA_001715295_04294, rbn, GCA_001715295_04296, cysM_1, cysO_1, mec, cycA_2, GCA_001715295_04301, clpS, GCA_001715295_04303, GCA_001715295_04304, GCA_001715295_04349, narK, GCA_001715295_05442, mog, moaC, moeA_2
Mixed, incl. Mo-molybdopterin cofactor metabolic process, and Nitrogen metabolism: fdhD, GCA_001715295_01094, GCA_001715295_01095, GCA_001715295_01097, GCA_001715295_01098, GCA_001715295_01099, GCA_001715295_01100, GCA_001715295_01101, GCA_001715295_01152, GCA_001715295_01153, GCA_001715295_01154, mopII, mnmA, nifS, moaE1, moeZ, GCA_001715295_02211, GCA_001715295_02567, lrp_1, GCA_001715295_02954, GCA_001715295_02955, kch, qorA_1, GCA_001715295_03142, moaA, fdhF_2, entH, iscS, GCA_001715295_03703, GCA_001715295_03926, GCA_001715295_03927, fadD_4, thcD_3, GCA_001715295_03952, yfcA_3, GCA_001715295_03959, rubB, nirD, GCA_001715295_03962, GCA_001715295_04349, narK, GCA_001715295_05442, mog, moaC, moeA_2
Mixed, incl. Mo-molybdopterin cofactor metabolic process, and Molybdate ion transport: fdhD, GCA_001715295_01094, GCA_001715295_01095, GCA_001715295_01097, GCA_001715295_01098, GCA_001715295_01099, GCA_001715295_01100, GCA_001715295_01101, GCA_001715295_01152, GCA_001715295_01153, GCA_001715295_01154, mopII, mnmA, nifS, moaE1, moeZ, lrp_1, GCA_001715295_02954, GCA_001715295_02955, kch, qorA_1, moaA, fdhF_2, entH, iscS, GCA_001715295_03703, mog, moaC, moeA_2
Mixed, incl. Mo-molybdopterin cofactor metabolic process, and Molybdate ion transport: GCA_001715295_01152, GCA_001715295_01153, GCA_001715295_01154, mopII, mnmA, nifS, moaE1, moeZ, lrp_1, GCA_001715295_02954, GCA_001715295_02955, kch, qorA_1, moaA, iscS, GCA_001715295_03703, mog, moaC, moeA_2
Mixed, incl. Mo-molybdopterin cofactor metabolic process, and Molybdate ion transport: GCA_001715295_01152, GCA_001715295_01153, GCA_001715295_01154, mopII, mnmA, nifS, moaE1, moeZ, moaA, iscS, GCA_001715295_03703, mog, moaC, moeA_2
Mo-molybdopterin cofactor metabolic process: moaE1, moaA, mog, moaC, moeA_2
Cysteine desulfurase, and tRNA thio-modification: mnmA, nifS, moeZ, iscS, GCA_001715295_03703
Mixed, incl. Ion channel, and MoeA C-terminal region (domain IV): lrp_1, GCA_001715295_02954, GCA_001715295_02955, kch, qorA_1
Mixed, incl. Translational readthrough, and 4Fe-4S dicluster domain: GCA_001715295_01094, GCA_001715295_01095, GCA_001715295_01097, GCA_001715295_01098, GCA_001715295_01099, GCA_001715295_01100, GCA_001715295_01101
Mixed, incl. Ferredoxin metabolic process, and Nitrate import: GCA_001715295_02211, GCA_001715295_02567, GCA_001715295_03142, GCA_001715295_03926, GCA_001715295_03927, fadD_4, thcD_3, GCA_001715295_03952, yfcA_3, GCA_001715295_03959, rubB, nirD, GCA_001715295_03962, GCA_001715295_04349, narK, GCA_001715295_05442
Mixed, incl. Ferredoxin metabolic process, and Nitrate assimilation: GCA_001715295_02211, GCA_001715295_02567, GCA_001715295_03142, thcD_3, GCA_001715295_03952, GCA_001715295_03959, rubB, nirD, GCA_001715295_04349, narK, GCA_001715295_05442
Mixed, incl. Nitrate assimilation, and Nitrate import: GCA_001715295_03952, GCA_001715295_03959, rubB, nirD, GCA_001715295_04349, narK
Mixed, incl. Cysteine biosynthetic process, and tRNA 3-end processing: cysO_2, thrC_3, GCA_001715295_02530, GCA_001715295_04294, rbn, GCA_001715295_04296, cysM_1, cysO_1, mec, cycA_2, GCA_001715295_04301, clpS, GCA_001715295_04303, GCA_001715295_04304
Mixed, incl. Cysteine biosynthetic process, and Alkaloid metabolic process: cysM_1, cysO_1, mec, cycA_2, GCA_001715295_04301, clpS, GCA_001715295_04303, GCA_001715295_04304
Mixed, incl. Capsule organization, and Telomere recombination: wecA, etp, yciO_2, prmC, prfA
Mixed, incl. Iron-sulfur cluster assembly, and Aminotransferase class V domain: GCA_001715295_01022, GCA_001715295_01023, GCA_001715295_01024, GCA_001715295_01025, GCA_001715295_01026, GCA_001715295_01027, GCA_001715295_01028, GCA_001715295_03350, drrA_9, GCA_001715295_03352, sufB, sufD, hcaC, yurY, csd_1, nifU, BF14_026940, GCA_001715295_03361, emrE, GCA_001715295_03363, csd_2, yigZ, yccU, GCA_001715295_05567
Mixed, incl. Iron-sulfur cluster assembly, and Aminotransferase class V domain: GCA_001715295_03350, drrA_9, GCA_001715295_03352, sufB, sufD, hcaC, yurY, csd_1, nifU, BF14_026940, GCA_001715295_03361, emrE, GCA_001715295_03363, csd_2, yigZ, yccU, GCA_001715295_05567
Mixed, incl. Iron-sulfur cluster assembly, and Aminotransferase class V domain: GCA_001715295_03350, drrA_9, GCA_001715295_03352, sufB, sufD, hcaC, yurY, csd_1, nifU, BF14_026940, csd_2
SUF system FeS cluster assembly, SufBD, and Cysteine desulfurase activity: sufB, sufD, yurY, csd_1, nifU
Mixed, incl. Diaminopimelate decarboxylase activity, and Methyltransferase domain: GCA_001715295_01022, GCA_001715295_01023, GCA_001715295_01024, GCA_001715295_01025, GCA_001715295_01026, GCA_001715295_01027
Mostly uncharacterized, incl. Flavin reductase like domain, and DUF218 domain: GCA_001715295_00305, GCA_001715295_00306, cobC_2, GCA_001715295_00930, GCA_001715295_02538, ntaB_2, dgt, GCA_001715295_03951, GCA_001715295_04878, GCA_001715295_04879, C1-hpah_1, GCA_001715295_05377, GCA_001715295_05795, GCA_001715295_05796, cpo, hapE
Mixed, incl. DUF218 domain, and dGTP metabolic process: cobC_2, GCA_001715295_00930, dgt, GCA_001715295_03951, GCA_001715295_04878, GCA_001715295_04879
Mixed, incl. Flavin reductase like domain, and N,N-dimethylaniline monooxygenase activity: C1-hpah_1, GCA_001715295_05377, GCA_001715295_05795, GCA_001715295_05796, cpo, hapE
Mixed, incl. Quinone metabolic process, and Biotin metabolic process: GCA_001715295_00402, tdh_2, kbl, pdxK, thiL, GCA_001715295_01485, GCA_001715295_01486, GCA_001715295_01759, ubiE_2, thiH, mqnA, GCA_001715295_02494, mqnD, GCA_001715295_02835, GCA_001715295_03650, thiE, GCA_001715295_03653, thcD_1, GCA_001715295_03655, GCA_001715295_03656, thiS, thiG, GCA_001715295_05264, bioF, bioB, bioA, bioD, GCA_001715295_05539, rutR_3, gltP, GCA_001715295_05855, GCA_001715295_05856, mqnE, lrpC_2, GCA_001715295_05859, ubiX, ubiA, ubiD
Mixed, incl. Biotin metabolic process, and Thiamine diphosphate metabolic process: GCA_001715295_00402, tdh_2, kbl, pdxK, thiL, GCA_001715295_01485, GCA_001715295_01486, GCA_001715295_01759, GCA_001715295_02835, GCA_001715295_03650, thiE, GCA_001715295_03653, thcD_1, GCA_001715295_03655, GCA_001715295_03656, thiS, thiG, GCA_001715295_05264, bioF, bioB, bioA, bioD, GCA_001715295_05539
Thiamine diphosphate metabolic process, and Reductase, C-terminal: pdxK, GCA_001715295_02835, GCA_001715295_03650, thiE, GCA_001715295_03653, thcD_1, GCA_001715295_03655, GCA_001715295_03656, thiS, thiG, GCA_001715295_05264
Thiamine diphosphate metabolic process: pdxK, GCA_001715295_02835, thiE, GCA_001715295_03656, thiS, thiG
Mixed, incl. SpoU rRNA Methylase family, and Response to cold: cshA, GCA_001715295_02568, rhlE_4, cypB, rhlE_2, rluD, ybeB, obg, rne, GCA_001715295_04524, GCA_001715295_04570, rlmB_2, rluA
Biotin biosynthesis, and 8-amino-7-oxononanoate synthase activity: bioF, bioB, bioA, bioD, GCA_001715295_05539
Mixed, incl. RNA pseudouridylate synthase, and 50S ribosomal protein L30e-like: cshA, GCA_001715295_02568, cypB, rluD, ybeB, obg, rlmB_2, rluA
Mixed, incl. Menaquinone biosynthesis, and Ubiquinone metabolic process: ubiE_2, thiH, mqnA, GCA_001715295_02494, mqnD, rutR_3, gltP, GCA_001715295_05855, GCA_001715295_05856, mqnE, lrpC_2, GCA_001715295_05859, ubiX, ubiA, ubiD
